Aromatic Compound degradation in Rhizobium rhizogenes NBRC 13257
Subsystem of EMBL GEMs Rhizobium rhizogenes NBRC 13257, a genome-scale metabolic model of Rhizobium rhizogenes NBRC 13257. It holds 5 reactions and 4 genes.
The model file names no subsystems; reactions are grouped by the subsystem or pathway that their identifiers have in BiGG, VMH, KEGG or MetaCyc, so a group may be only a fragment of its pathway.

1. Benzoylsuccinyl-CoA thiolase
   CoA + 4 H+ + O-Succinylbenzoyl-CoA ⇌ Succinyl-CoA + Benzoyl-CoA  (cytosol)

2. Succinyl:4-hydroxybenzoate CoA transferase
   4-Hydroxybenzoate + Succinyl-CoA ⇌ Succinate + 4 hydroxybenoyl CoA  (cytosol)

3. 4-hydroxybenzoylCoA reducatse
   6 H+ + 4 hydroxybenoyl CoA + Ferredoxin (reduced form 4:2) → H2O + Benzoyl-CoA + Ferredoxin (oxidized form 4:2)  (cytosol)
   Genes: WP_007690043.1 and WP_034521916.1 and WP_042471438.1

4. Benzaldehyde dehydrogenase, EC 1.2.1.29
   H2O + NAD+ + Benzaldehyde → 2 H+ + NADH + Benzoate  (cytosol)
   Genes: WP_052365389.1

5. VNDH 2, EC 1.2.1.64
   H2O + NAD+ + 4-Hydroxybenzaldehyde → 4-Hydroxybenzoate + 2 H+ + NADH  (cytosol)
   Genes: WP_052365389.1